Methionine biosynthesis in Methylomarinovum caldicuralii IT-9

Genome GCF_033126985.1 (Gammaproteobacteria); 7 of 10 orthologous groups present.

- ThrA, Homoserine dehydrogenase (COG0460; EC 1.1.1.3): MCIT9_RS11300 (WP_317704985.1, 436 aa)
- MetA, Homoserine O-succinyltransferase (COG1897; EC 2.3.1.46): MCIT9_RS12315 (WP_317705170.1, 356 aa)
- MetC, Cystathionine gamma-synthase (COG0626; EC 2.5.1.48): MCIT9_RS07630 (WP_317704320.1, 396 aa)
- MetE, Methionine synthase II (cobalamin-independent) (COG0620; EC 2.1.1.14): MCIT9_RS06215 (WP_317706538.1, 760 aa)
- MetH1, Methionine synthase I (cobalamin-dependent), methyltransferase domain (COG0646; EC 2.1.1.13): MCIT9_RS01420 (WP_317705653.1, 1222 aa)
- MetH2, Methionine synthase I, cobalamin-binding domain (COG1410; EC 2.1.1.13): MCIT9_RS01420 (WP_317705653.1, 1222 aa)
- MetK, S-adenosylmethionine synthetase (COG0192; EC 2.5.1.6): MCIT9_RS00275 (WP_317705468.1, 390 aa), MCIT9_RS01085 (WP_317705602.1, 396 aa)
Not found in this genome: MET2 (COG2021), MET17 (COG2873), MetK2 (COG1812)
